One subsystem of EMBL GEMs Nocardia vermiculata NBRC 100427, a genome-scale metabolic model of Nocardia vermiculata NBRC 100427: 9 reactions and 4 genes.
The model file names no subsystems; reactions are grouped by the subsystem or pathway that their identifiers have in BiGG, VMH, KEGG or MetaCyc, so a group may be only a fragment of its pathway.

1. D-alanine-D-alanine dipeptidase, EC 3.4.13.22
   D-Alanyl-D-alanine + H2O => 2 D-Alanine  (cytosol)
   Genes: WP_084474347.1

2. Murein D,D-endopeptidase (murein5px4p) (periplasm)
   H2O + Two disacharide linked murein units, pentapeptide crosslinked tetrapeptide (A2pm->D-ala) (middle of chain) => Two linked disacharide pentapeptide and tetrapeptide murein units (uncrosslinked, middle of chain)  (periplasm)
   Genes: WP_084474091.1

3. Murein L,D-endopeptidase (murein3px3p) (periplasm)
   H2O + Two disacharide linked murein units, tripeptide crosslinked tripeptide (A2pm->A2pm) (middle of chain) => Two linked disacharide tripeptide murein units (uncrosslinked, middle of chain)  (periplasm)
   Genes: WP_067870170.1 or WP_084475326.1

4. Murein lytic transglycosylase (murein3p3p) (periplasm)
   Two linked disacharide tripeptide murein units (uncrosslinked, middle of chain) => 2 N-Acetyl-D-glucosamine(anhydrous)N-Acetylmuramyl-tripeptide  (periplasm)

5. N-Acetyl-D-glucosamine(anhydrous)N-Acetylmuramyl-tripeptide amidase (periplasm)
   N-Acetyl-D-glucosamine(anhydrous)N-Acetylmuramyl-tripeptide + H2O => L-alanine-D-glutamate-meso-2,6-diaminoheptanedioate + N-Acetyl-D-glucosamine(anhydrous)N-Acetylmuramic acid  (periplasm)

6. Murein L,D-endopeptidase (murein5px3p) (periplasm)
   H2O + Two disacharide linked murein units, pentapeptide corsslinked tripeptide (A2pm->A2pm) (middle of chain) => Two linked disacharide pentapeptide and tripeptide murein units (uncrosslinked, middle of chain)  (periplasm)
   Genes: WP_067870170.1 or WP_084475326.1

7. Murein lytic transglycosylase (murein4p4p) (periplasm)
   Two linked disacharide tetrapeptide murein units (uncrosslinked, middle of chain) => 2 N-Acetyl-D-glucosamine(anhydrous)N-Acetylmuramyl-tetrapeptide  (periplasm)

8. N-Acetyl-D-glucosamine(anhydrous)N-Acetylmuramyl-tetrapeptide amidase (periplasm)
   N-Acetyl-D-glucosamine(anhydrous)N-Acetylmuramyl-tetrapeptide + H2O => L-alanine-D-glutamate-meso-2,6-diaminoheptanedioate-D-alanine + N-Acetyl-D-glucosamine(anhydrous)N-Acetylmuramic acid  (periplasm)

9. Murein lytic transglycosylase (murein4p3p) (periplasm)
   Two linked disacharide tetrapeptide and tripeptide murein units (uncrosslinked, middle of chain) => N-Acetyl-D-glucosamine(anhydrous)N-Acetylmuramyl-tripeptide + N-Acetyl-D-glucosamine(anhydrous)N-Acetylmuramyl-tetrapeptide  (periplasm)

Subsystem: Murein Recycling